Pathway: Fatty acid degradation - Staphylococcus muscae
KEGG pathway smus00071
Organism: Staphylococcus muscae (Prokaryotes > Bacteria > Bacilli > Staphylococcus)
Derived from the reference map by orthology, which does not show that the pathway is active here.
Only part of this genome's gene assignments is listed here.
Class: Metabolism > Lipid metabolism

## Reactions
- 3-Oxohexanoyl-CoA <=> Butanoyl-CoA + Acetyl-CoA. Acetyl-CoA + Butanoyl-CoA <=> CoA + 3-Oxohexanoyl-CoA (R01177, EC 2.3.1.9). Catalysed by acetyl-CoA C-acetyltransferase: C7J88_08360.
- Acetoacetyl-CoA <=> Acetyl-CoA. 2 Acetyl-CoA <=> CoA + Acetoacetyl-CoA (R00238, EC 2.3.1.9). Catalysed by acetyl-CoA C-acetyltransferase: C7J88_08360.
- Hexadecanoic acid <=> Palmitoyl-CoA. ATP + Hexadecanoic acid + CoA <=> AMP + Palmitoyl-CoA + Diphosphate (R01280, EC 6.2.1.3). Catalysed by long-chain-fatty-acid---CoA ligase: C7J88_08355.
- Primary alcohol <=> Aldehyde. Primary alcohol + NAD+ <=> Aldehyde + NADH + H+ (R00623, EC 1.1.1.1). Catalysed by alcohol dehydrogenase, propanol-preferring: C7J88_04435.
- Aldehyde <=> Fatty acid. Aldehyde + NAD+ + H2O <=> Fatty acid + NADH + H+ (R00631, EC 1.2.1.3). Catalysed by aldehyde dehydrogenase (NAD+): C7J88_04870, C7J88_04875.

## Modules complete in this genome
- beta-Oxidation, acyl-CoA synthesis (M00086)
